Organism: Triticum aestivum

Inferred computationally, by protein orthology, from the curated rice pathway; names of forms and residue numbers follow that pathway's proteins.

Steps:

Step 1: Transcription of OsETR2
Outputs: Homologues of OsETR2
Compartment: nucleoplasm
Where:
  Homologues of OsETR2 = any of LOC123186873, LOC123043014, LOC123050916

Members (3): LOC123043014, LOC123050916, LOC123186873

Name of the pathway: Ethylene mediated signaling
Plant Reactome R-TAE-5225756; GO: ethylene-activated signaling pathway (GO:0009873)

Part of: Ethylene biosynthesis and signaling